Glycerophospholipid metabolism in Pseudorhodoferax soli

Class: Membrane lipid metabolism. Proteins placed by automatic annotation (unreviewed entries).

Member: glycerol-3-phosphate dehydrogenase [NAD(P)(+)] (EC 1.1.1.94); glycerol-3-phosphate dehydrogenase (NAD(+)) (EC 1.1.1.8). Genes: gpsA (DES41_101879, A0A368Y7N2)
  sn-glycerol 3-phosphate + NAD(+) = dihydroxyacetone phosphate + NADH + H(+) [RHEA:11092]
  sn-glycerol 3-phosphate + NADP(+) = dihydroxyacetone phosphate + NADPH + H(+) [RHEA:11096]
